D-alanine biosynthesis in Veillonella seminalis ACS-216-V-Col6b

Class: Amino-acid biosynthesis. Proteins placed by automatic annotation (unreviewed entries).

Sub-pathway: D-alanine from L-alanine
Step 1 of 1: alanine racemase (EC 5.1.1.1). Genes: HMPREF9282_00637 (K9DN80)
  L-alanine = D-alanine [RHEA:20249]
